TCA cycle, glyoxylate bypass in Cyclobacterium marinum DSM 745

Genome GCF_000222485.1 (Bacteroidota); 1 of 2 orthologous groups present.

- AceB, Malate synthase (COG2225; EC 2.3.3.9): CYCMA_RS21605 (WP_244874470.1, 665 aa)
Not found in this genome: AceA (COG2224)
